Organism: Asparagus officinalis
Source: MapMan bin assignment (PLAZA 5.0)

Genes assigned to this bin (2):
- evm.TU.AsparagusV1_01.990.V1.1
- evm.TU.AsparagusV1_07.2409.V1.1

MapMan bin: Coenzyme metabolism > iron-sulfur cluster assembly machinery > cytosolic CIA system > assembly phase > electron donor complex > component DRE2
Identifier: 7.11.3.1.1.1
Parent bin: Coenzyme metabolism > iron-sulfur cluster assembly machinery > cytosolic CIA system > assembly phase > electron donor complex
